Phospholipid biosynthesis in Sphingosinithalassobacter tenebrarum zrk23

Genome GCF_011057975.1 (Alphaproteobacteria); 5 of 8 orthologous groups present.

- PlsC, 1-acyl-sn-glycerol-3-phosphate acyltransferase (COG0204; EC 2.3.1.51): G5C33_RS00815 (WP_165325473.1, 235 aa), G5C33_RS03935 (WP_165326017.1, 297 aa)
  a 1-acyl-sn-glycero-3-phosphate + an acyl-CoA = a 1,2-diacyl-sn-glycero-3-phosphate + CoA
- CdsA, CDP-diglyceride synthetase (COG0575; EC 2.7.7.41): G5C33_RS11205 (WP_165327289.1, 258 aa)
  a 1,2-diacyl-sn-glycero-3-phosphate + CTP + H(+) = a CDP-1,2-diacyl-sn-glycerol + diphosphate
- Cls, Phosphatidylserine/phosphatidylglycerophosphate/cardiolipin synthase (COG1502; EC 2.7.8.8): G5C33_RS02395 (WP_165325750.1, 386 aa), G5C33_RS16530 (WP_165328147.1, 488 aa)
  a CDP-1,2-diacyl-sn-glycerol + L-serine = a 1,2-diacyl-sn-glycero-3-phospho-L-serine + CMP + H(+)
- Psd, Phosphatidylserine decarboxylase (COG0688; EC 4.1.1.65): G5C33_RS11165 (WP_165327281.1, 242 aa)
  a 1,2-diacyl-sn-glycero-3-phospho-L-serine + H(+) = a 1,2-diacyl-sn-glycero-3-phosphoethanolamine + CO2
- PgsA, Phosphatidylglycerophosphate synthase (COG0558; EC 2.7.8.5): G5C33_RS06475 (WP_165326465.1, 186 aa)
  a CDP-1,2-diacyl-sn-glycerol + sn-glycerol 3-phosphate = a 1,2-diacyl-sn-glycero-3-phospho-(1'-sn-glycero-3'-phosphate) + CMP + H(+)
Not found in this genome: PlsB (COG2937), PgpA (COG1267), PgpB (COG0671)
